ABC transporters - Candidatus Phycorickettsia trachydisci
KEGG pathway ptc02010
Organism: Candidatus Phycorickettsia trachydisci (Prokaryotes > Bacteria > Alphaproteobacteria > Phycorickettsia)
Projected from a reference pathway through KEGG orthologs, so not all of it need apply to this organism.
Class: Environmental Information Processing > Membrane transport

The ATP-binding cassette (ABC) transporters form one of the largest known protein families, and are widespread in bacteria, archaea, and eukaryotes. They couple ATP hydrolysis to active transport of a wide variety of substrates such as ions, sugars, lipids, sterols, peptides, proteins, and drugs. The structure of a prokaryotic ABC transporter usually consists of three components; typically two integral membrane proteins each having six transmembrane segments, two peripheral proteins that bind and hydrolyze ATP, and a periplasmic (or lipoprotein) substrate-binding protein. Many of the genes for the three components form operons as in fact observed in many bacterial and archaeal genomes. On the other hand, in a typical eukaryotic ABC transporter, the membrane spanning protein and the ATP-binding protein are fused, forming a multi-domain protein with the membrane-spanning domain (MSD) and the nucleotide-binding domain (NBD).

[Interactions and regulation (reference wiring, genes placed by orthology)]
- Key: -> activation, -| inhibition, => induced expression, =| repressed expression, --- binding, -+- dissociation, ..> indirect effect, -/- lost interaction, ... state change.
- Lipoprotein is linked to the complex of phytr_6900 [lolD] + phytr_10320 [lolC_E_F]/phytr_6890 [lolC_E_F] (relation type not given)
- Lipopolysaccharide is linked to the complex of phytr_12310 [lptB] + phytr_9000 [lptG] + phytr_6590 [lptF] (relation type not given)
- Heme is linked to phytr_10830 [ccmA] (relation type not given)
- Phospholipid is linked to the complex of phytr_8340 [mlaF] + phytr_2770 [mlaE] + phytr_12270 [mlaC] + phytr_3550 [mlaD] (relation type not given)
- Zinc cation is linked to the complex of phytr_1530 [znuC] + phytr_11700 [znuB] + phytr_9550 [znuA] (relation type not given)

[Genes]
- phytr_12270: Putative ABC transporter [K07323]
- phytr_3550: putative ABC transporter substrate binding protein [K02067]
- phytr_2770: ABC transporter permease [K02066]
- phytr_8340: organic solvent ABC transporter ATP-binding protein [K02065]
- phytr_9550: Putative zinc/manganese ABC transporter substrate binding protein [K09815]
- phytr_11700: hypothetical protein [K09816]
- phytr_1530: Zinc ABC transporter ATP-binding protein [K09817; EC 7.2.2.20]
- phytr_10320: lipoprotein releasing system, transmembrane protein [K09808]
- phytr_6890: lipoprotein releasing system, transmembrane protein [K09808]
- phytr_6900: ABC transporter ATP-binding protein [K09810; EC 7.6.2.-]
- phytr_10830: cytochrome c biogenesis protein ccmA [K02193; EC 7.6.2.5]
- phytr_6590: hypothetical protein [K07091]
- phytr_9000: hypothetical protein [K11720]
- phytr_12310: ABC transporter ATP-binding protein [K06861; EC 7.5.2.5]
- phytr_11650: multidrug resistance protein [K11085; EC 7.5.2.6]
- phytr_1360: ABC transporter ATP-binding protein [K12536]
